# Mitophagy - animal - Varroa jacobsoni
KEGG pathway vja04137
Organism: Varroa jacobsoni (Eukaryotes > Animals > other Arthropods > Chelicerates)
Genes are placed on KEGG's reference pathway by orthology. The organism may not use every step.
Class: Cellular Processes > Transport and catabolism

Mitochondria act as the energy powerhouse of the cell, and are essential for eukaryotic cells to grow and function normally. However, deleterious byproducts of oxidative phosphorylation process called reactive oxidative species (ROS) lead to mitochondrial dysfunction. If the damage is too excessive to be repaired, such mitochondria are selectively recognized and targeted for degradation by a specific mode of autophagy, termed mitophagy. The loss of the mitochondrial membrane potential can induce mitophagy, involving the kinase PINK1 and the E3 ligase Parkin. PINK1 serves as the sensor for the mitochondrial depolarization and recruits Parkin, followed by ubiquitin-dependent recruitment of mitophagy receptors. There are also several PINK1/Parkin-independent mitophagy pathways, in which a group of LIR-containing receptors are required in response to different stimuli. Mitophagy contributes to the maintenance of a healthy mitochondrial network and the prevention of programmed cell death.

[Interactions and regulation (reference wiring, genes placed by orthology)]
- 111263138 [AMFR]/111266369 [AMFR] activates the complex of RpL40/111270827 [UBB]/111261623 [UBB_C] + Marf/Miro/Tom70 by ubiquitination.
- Smurf activates the complex of RpL40/111270827 [UBB]/111261623 [UBB_C] + Marf/Miro/Tom70 by ubiquitination.
- 111271634 [TRAF2] activates the complex of RpL40/111270827 [UBB]/111261623 [UBB_C] + Marf/Miro/Tom70 by ubiquitination.
- 111259441 [MARCH5] activates the complex of RpL40/111270827 [UBB]/111261623 [UBB_C] + Marf/Miro/Tom70 by ubiquitination.
- 111263996 [AMBRA1] activates Pink1 and 111261254 [HUWE1].
- 111261254 [HUWE1] activates the complex of RpL40/111270827 [UBB]/111261623 [UBB_C] + Marf/Miro/Tom70 by ubiquitination.
- The complex of Pink1 + 111263170 [TOM40] + Tom70 + 111260827 [TOM20] activates sina/111258535 [SIAH1], ari-1 and Atg6.
- The complex of Pink1 + 111263170 [TOM40] + Tom70 + 111260827 [TOM20] activates park by phosphorylation.
- ari-1 activates the complex of RpL40/111270827 [UBB]/111261623 [UBB_C] + Marf/Miro/Tom70 by ubiquitination.
- sina/111258535 [SIAH1] activates the complex of RpL40/111270827 [UBB]/111261623 [UBB_C] + Marf/Miro/Tom70 by ubiquitination.
- park activates the complex of RpL40/111270827 [UBB]/111261623 [UBB_C] + Marf/Miro/Tom70 by ubiquitination.
- park inhibits Marf.
- Marf binds Opa1.
- 111258692 [MUL1] activates the complex of RpL40/111270827 [UBB]/111261623 [UBB_C] + Marf/Miro/Tom70 by ubiquitination.
- 111267675 [USP8] activates park.
- CkIIalpha/CkIIbeta inhibits 111265404 [FUNDC1] by phosphorylation.
- 111265404 [FUNDC1] binds 111262906 [GABARAP]/111270448 [MAP1LC].
- Src64B inhibits 111265404 [FUNDC1] by phosphorylation.
- 111268647 [PGAM5]/111259865 [PGAM5] inhibits 111265404 [FUNDC1] by dephosphorylation.
- BNIP3 binds 111262906 [GABARAP]/111270448 [MAP1LC].
- PEK activates eIF2alpha by phosphorylation.
- bsk/111270864 [JNK] activates 111265619 [JUN] by phosphorylation.
- 111258692 [MUL1] binds 111262906 [GABARAP]/111270448 [MAP1LC].
- 111267337 [SAM50] binds 111262906 [GABARAP]/111270448 [MAP1LC].
- Phb2 binds 111262906 [GABARAP]/111270448 [MAP1LC].
- 111263016 [MTX]/111264128 [MTX] binds 111262906 [GABARAP]/111270448 [MAP1LC].
- 111264999 [RABGEF1] activates Rab5.
- The complex of Mon1 + Ccz1 activates Rab7.
- park indirectly activates Mitf.
- Fis1 activates Tbc1d15-17.
- Tbc1d15-17 activates Rab7.

[Genes]
- 111263996: activating molecule in BECN1-regulated autophagy protein 1-like [K17985]
- Pink1 (111265435): serine/threonine-protein kinase PINK1, mitochondrial-like [K05688; EC 2.7.11.1]
- 111263170: mitochondrial import receptor subunit TOM40 homolog 1-like [K11518]
- 111260827: mitochondrial import receptor subunit TOM20 homolog [K17770]
- Tom70 (111260537): mitochondrial import receptor subunit TOM70-like isoform X1 [K17768]
- park (111266909): E3 ubiquitin-protein ligase parkin-like [K04556; EC 2.3.2.31]
- 111259441: E3 ubiquitin-protein ligase MARCH5-like isoform X1 [K10660; EC 2.3.2.27]
- 111271634: TNF receptor-associated factor 2-like isoform X1 [K03173; EC 2.3.2.27]
- Smurf (111269105): E3 ubiquitin-protein ligase SMURF2-like isoform X1 [K04678; EC 2.3.2.26]
- 111263138: E3 ubiquitin-protein ligase AMFR-like isoform X1 [K10636; EC 2.3.2.36]
- 111266369: E3 ubiquitin-protein ligase AMFR-like isoform X1 [K10636; EC 2.3.2.36]
- 111258692: mitochondrial ubiquitin ligase activator of nfkb 1-like [K15688; EC 2.3.2.27]
- 111261254: E3 ubiquitin-protein ligase HUWE1-like isoform X1 [K10592; EC 2.3.2.26]
- sina (111262703): E3 ubiquitin-protein ligase SIAH1-like isoform X1 [K04506; EC 2.3.2.27]
- 111258535: RING finger protein 151-like [K04506; EC 2.3.2.27]
- ari-1 (111260551): potential E3 ubiquitin-protein ligase ariadne-1-like isoform X1 [K11968; EC 2.3.2.31]
- Marf (111270271): mitofusin-2-like isoform X1 [K06030; EC 3.6.5.-]
- Miro (111263786): mitochondrial Rho GTPase 1-like [K07870; EC 3.6.5.-]
- RpL40 (111264737): ubiquitin-60S ribosomal protein L40-like isoform X1 [K02927]
- 111270827: polyubiquitin-B [K04551]
- 111261623: LOW QUALITY PROTEIN: polyubiquitin-C-like [K08770]
- 111270277: serine/threonine-protein kinase TBK1-like [K05410; EC 2.7.11.10]
- 111272552: serine/threonine-protein kinase TBK1-like isoform X1 [K05410; EC 2.7.11.10]
- 111262906: gamma-aminobutyric acid receptor-associated protein-like [K08341]
- 111270448: microtubule-associated proteins 1A/1B light chain 3A-like [K10435]
- Atg6 (111271992): beclin-1-like [K08334]
- 111267675: uncharacterized protein LOC111267675 [K11839; EC 3.4.19.12]
- 111268647: serine/threonine-protein phosphatase Pgam5, mitochondrial-like [K15637; EC 3.1.3.16]
- 111259865: serine/threonine-protein phosphatase Pgam5, mitochondrial-like isoform X1 [K15637; EC 3.1.3.16]
- CkIIalpha (111271665): casein kinase II subunit alpha-like [K03097; EC 2.7.11.1]
- CkIIbeta (111259067): casein kinase II subunit beta [K03115]
- Src64B (111265985): tyrosine-protein kinase SRK2-like [K05704; EC 2.7.10.2]
- 111265404: FUN14 domain-containing protein 1-like [K17986]
- BNIP3 (111258783): BCL2/adenovirus E1B 19 kDa protein-interacting protein 3-like [K15464]
- 111267337: sorting and assembly machinery component 50 homolog A-like [K07277]
- Phb2 (111268667): prohibitin-2-like [K17081]
- 111263016: metaxin-1-like isoform X1 [K17776]
- 111264128: metaxin-2-like [K17776]
- PEK (111266830): eukaryotic translation initiation factor 2-alpha kinase 3-like isoform X1 [K08860; EC 2.7.11.1]
- eIF2alpha (111259706): eukaryotic translation initiation factor 2 subunit 1-like isoform X1 [K03237]
- 111270864: stress-activated protein kinase JNK-like isoform X1 [K04440; EC 2.7.11.24]
- bsk (111272498): stress-activated protein kinase JNK-like isoform X1 [K04440; EC 2.7.11.24]
- 111265619: transcription factor AP-1-like [K04448]
- Ras85D (111267162): GTPase HRas [K07827]
- 111269297: cellular tumor antigen p53-like isoform X1 [K04451]
- 111273752: forkhead box protein O-like [K09408]
- Mitf (111259863): transcription factor EC-like isoform X1 [K09455]
- 111264999: rab5 GDP/GTP exchange factor-like isoform X1 [K20131]
- Rab5 (111264557): ras-related protein Rab-5C-like [K07888, K07889]
- Mon1 (111260648): vacuolar fusion protein MON1 homolog A-like [K20195]
- Ccz1 (111265039): vacuolar fusion protein CCZ1 homolog isoform X1 [K27045]
- Rab7 (111265104): ras-related protein rab7-like [K07897; EC 3.6.5.2]
- Tbc1d15-17 (111263072): TBC1 domain family member 17-like [K20168]
- Fis1 (111270062): mitochondrial fission 1 protein-like isoform X1 [K17969]
- Atg9 (111268953): autophagy-related protein 9A-like isoform X1 [K17907]
- Opa1 (111271856): dynamin-like 120 kDa protein, mitochondrial [K17079; EC 3.6.5.5]
- TER94 (111260840): transitional endoplasmic reticulum ATPase-like [K13525]
